A KEGG organism pathway
Organism: Ostreococcus lucimarinus (Eukaryotes > Plants > Green algae > Mamiellophyceae)
The steps and any description are KEGG's general ones. This genome's genes are matched to them by orthology.

## Reaction sequence 1 (genes listed for only part of it)
Step 1: Tetrahydrofolate <=> 5,10-Methylenetetrahydrofolate. 5,10-Methylenetetrahydrofolate + Glycine + H2O <=> Tetrahydrofolate + L-Serine (R00945, EC 2.1.2.1). Catalysed by glycine hydroxymethyltransferase: OSTLU_30421, OSTLU_29554, OSTLU_37794.
Step 2: 5,10-Methylenetetrahydrofolate <=> 5,10-Methenyltetrahydrofolate. Reaction R01220. No gene is listed for this step.
Step 3: 5,10-Methenyltetrahydrofolate <=> 10-Formyltetrahydrofolate. Reaction R01655. No gene is listed for this step.
Step 4: 10-Formyltetrahydrofolate <=> Tetrahydrofolate. Tetrahydrofolate + Formate + ATP <=> ADP + Orthophosphate + 10-Formyltetrahydrofolate (R00943, EC 6.3.4.3). Catalysed by formate--tetrahydrofolate ligase: OSTLU_28303.

## Further reactions
5-Methyltetrahydrofolate <=> Tetrahydrofolate. 5-Methyltetrahydrofolate + L-Homocysteine <=> Tetrahydrofolate + L-Methionine (R00946, EC 2.1.1.13). Catalysed by 5-methyltetrahydrofolate--homocysteine methyltransferase: metH (OSTLU_45056).
Tetrahydrofolate <=> 5,10-Methylenetetrahydrofolate. [Protein]-S8-aminomethyldihydrolipoyllysine + Tetrahydrofolate <=> Dihydrolipoylprotein + 5,10-Methylenetetrahydrofolate + Ammonia (R04125, EC 2.1.2.10). Catalysed by glycine cleavage system T protein (aminomethyltransferase): OSTLU_26241.
5,10-Methylenetetrahydrofolate <=> Dihydrofolate. dUMP + 5,10-Methylenetetrahydrofolate <=> Dihydrofolate + dTMP (R02101, EC 2.1.1.45). Catalysed by dihydrofolate reductase / thymidylate synthase: OSTLU_49676.
Dihydrofolate <=> Tetrahydrofolate. Tetrahydrofolate + NAD+ <=> Dihydrofolate + NADH + H+ (R00936, EC 1.5.1.3). Catalysed by dihydrofolate reductase / thymidylate synthase: OSTLU_49676.
Dihydrofolate <=> Tetrahydrofolate. Tetrahydrofolate + NADP+ <=> Dihydrofolate + NADPH + H+ (R00939, EC 1.5.1.3). Catalysed by dihydrofolate reductase / thymidylate synthase: OSTLU_49676.
5,10-Methenyltetrahydrofolate => Folinic acid. Folinic acid <=> 5,10-Methenyltetrahydrofolate + H2O (R02300, EC 2.1.2.10). Catalysed by glycine cleavage system T protein (aminomethyltransferase): OSTLU_26241.
5,10-Methenyltetrahydrofolate => Tetrahydrofolate. 5'-Phosphoribosylglycinamide + 5,10-Methenyltetrahydrofolate + H2O <=> 5'-Phosphoribosyl-N-formylglycinamide + Tetrahydrofolate (R04326, EC 2.1.2.2). Catalysed by phosphoribosylglycinamide formyltransferase: OSTLU_6266.
10-Formyltetrahydrofolate => Tetrahydrofolate. L-Methionyl-tRNA + 10-Formyltetrahydrofolate <=> Tetrahydrofolate + N-Formylmethionyl-tRNA (R03940, EC 2.1.2.9). Catalysed by methionyl-tRNA formyltransferase: OSTLU_43843.
10-Formyltetrahydrofolate <=> Tetrahydrofolate. 10-Formyltetrahydrofolate + 5'-Phosphoribosylglycinamide <=> Tetrahydrofolate + 5'-Phosphoribosyl-N-formylglycinamide (R04325, EC 2.1.2.2). Catalysed by phosphoribosylglycinamide formyltransferase: OSTLU_6266.
10-Formyltetrahydrofolate <=> Tetrahydrofolate. 10-Formyltetrahydrofolate + 1-(5'-Phosphoribosyl)-5-amino-4-imidazolecarboxamide <=> Tetrahydrofolate + 1-(5'-Phosphoribosyl)-5-formamido-4-imidazolecarboxamide (R04560, EC 2.1.2.3). Catalysed by phosphoribosylaminoimidazolecarboxamide formyltransferase / IMP cyclohydrolase: OSTLU_14033.
Folate => Tetrahydrofolate. Tetrahydrofolate + 2 NAD+ <=> Folate + 2 NADH + 2 H+ (R00937, EC 1.5.1.3). Catalysed by dihydrofolate reductase / thymidylate synthase: OSTLU_49676.
Folate => Tetrahydrofolate. Tetrahydrofolate + 2 NADP+ <=> Folate + 2 NADPH + 2 H+ (R00940, EC 1.5.1.3). Catalysed by dihydrofolate reductase / thymidylate synthase: OSTLU_49676.
Folate <=> Dihydrofolate. Dihydrofolate + NAD+ <=> Folate + NADH + H+ (R02235, EC 1.5.1.3). Catalysed by dihydrofolate reductase / thymidylate synthase: OSTLU_49676.
Folate <=> Dihydrofolate. Dihydrofolate + NADP+ <=> Folate + NADPH + H+ (R02236, EC 1.5.1.3). Catalysed by dihydrofolate reductase / thymidylate synthase: OSTLU_49676.

The pathway described above: One carbon pool by folate - Ostreococcus lucimarinus
KEGG pathway olu00670
Class: Metabolism > Metabolism of cofactors and vitamins

## Modules complete in this genome
Tetrahydrofolate biosynthesis, GTP => THF (M00126)
Glycine cleavage system (M00621)
